A KEGG organism pathway
Organism: Hoyosella subflava (Prokaryotes > Bacteria > Actinomycetota > Hoyosella)
Genes are placed on KEGG's reference pathway by orthology. The organism may not use every step.

Reactions
Homogentisate => 4-Maleylacetoacetate. Homogentisate + Oxygen <=> 4-Maleylacetoacetate (R02519, EC 1.13.11.5). Catalysed by homogentisate 1,2-dioxygenase: AS9A_2771.
4-Fumarylacetoacetate => Fumarate + Acetoacetate. Acetoacetate + Fumarate <=> 4-Fumarylacetoacetate + H2O (R01364, EC 3.7.1.2). Catalysed by fumarylacetoacetase: AS9A_2769.
Acrylamide => Acrylic acid. Acrylic acid + Ammonia <=> Acrylamide + H2O (R05551, EC 3.5.1.4). Catalysed by amidase: AS9A_1874, AS9A_2542, amiE (AS9A_3645).
2-Phenylacetamide => Phenylacetic acid. 2-Phenylacetamide + H2O <=> Phenylacetic acid + Ammonia (R02540, EC 3.5.1.4). Catalysed by amidase: AS9A_1874, AS9A_2542, amiE.

Compounds on the reference map, across all species
Fumarate; Acetoacetate; (S)-Lactate; Acrylic acid; Homogentisate; 2-Hydroxy-2,4-pentadienoate; Phenylacetaldehyde; Lactoyl-CoA; Propenoyl-CoA; 4-Maleylacetoacetate; 4-Fumarylacetoacetate; Acrylamide; Acrylonitrile; 2-Phenylacetamide; 3-Hydroxyphenylacetate; 2-Hydroxyphenylacetate; Styrene; Styrene-cis-2,3-dihydrodiol; 3-Vinylcatechol; Phenylacetic acid; 2-Hydroxy-6-oxoocta-2,4,7-trienoate; Phenylacetonitrile; (Z)-Phenylacetaldehyde oxime; (S)-2-Phenyloxirane

The pathway described above: Styrene degradation - Hoyosella subflava
KEGG pathway asd00643
Class: Metabolism > Xenobiotics biodegradation and metabolism

Related pathways
Citrate cycle (TCA cycle); Phenylalanine metabolism; Benzoate degradation; Pyruvate metabolism; Propanoate metabolism
